Pathway: Polycyclic aromatic hydrocarbon degradation - Lentzea guizhouensis
KEGG pathway led00624
Organism: Lentzea guizhouensis (Prokaryotes > Bacteria > Actinomycetota > Lentzea)
Genes are placed on KEGG's reference pathway by orthology. The organism may not use every step.
Class: Metabolism > Xenobiotics biodegradation and metabolism

## Reactions
Phthalate => cis-4,5-Dihydroxycyclohexa-1(6),2-diene-1,2-dicarboxylate. Phthalate + Oxygen + NADH + H+ <=> cis-4,5-Dihydroxycyclohexa-1(6),2-diene-1,2-dicarboxylate + NAD+ (R03630, EC 1.14.12.7). Catalysed by phthalate 4,5-dioxygenase reductase component: BBK82_42815.
3,4-Dihydroxybenzoate => 3-Carboxy-cis,cis-muconate. 3,4-Dihydroxybenzoate + Oxygen <=> 3-Carboxy-cis,cis-muconate (R01631, EC 1.13.11.3). Catalysed by protocatechuate 3,4-dioxygenase, alpha subunit: BBK82_43455; protocatechuate 3,4-dioxygenase, beta subunit: BBK82_43460.
